Riboflavin biosynthesis in Lautropia mirabilis ATCC 51599

Class: Cofactor biosynthesis. Proteins placed by automatic annotation (unreviewed entries).

Sub-pathway: 2-hydroxy-3-oxobutyl phosphate from D-ribulose 5-phosphate
Step 1 of 1: 3,4-dihydroxy-2-butanone-4-phosphate synthase (EC 4.1.99.12). Genes: ribB (HMPREF0551_0023, E7RU57)
  D-ribulose 5-phosphate = (2S)-2-hydroxy-3-oxobutyl phosphate + formate + H(+) [RHEA:18457]

Sub-pathway: 5-amino-6-(D-ribitylamino)uracil from GTP
Step 1 of 4: GTP cyclohydrolase II (EC 3.5.4.25). Genes: ribA (HMPREF0551_1584, E7RY13)
  GTP + 4 H2O = 2,5-diamino-6-hydroxy-4-(5-phosphoribosylamino)-pyrimidine + formate + 2 phosphate + 3 H(+) [RHEA:23704]
Step 2 of 4: diaminohydroxyphosphoribosylaminopyrimidine deaminase (EC 3.5.4.26); 5-amino-6-(5-phosphoribosylamino)uracil reductase (EC 1.1.1.193). Genes: ribD (HMPREF0551_0021, E7RU55)
  2,5-diamino-6-hydroxy-4-(5-phosphoribosylamino)-pyrimidine + H2O + H(+) = 5-amino-6-(5-phospho-D-ribosylamino)uracil + NH4(+) [RHEA:21868]
  5-amino-6-(5-phospho-D-ribitylamino)uracil + NADP(+) = 5-amino-6-(5-phospho-D-ribosylamino)uracil + NADPH + H(+) [RHEA:17845]

Sub-pathway: riboflavin from 2-hydroxy-3-oxobutyl phosphate and 5-amino-6-(D-ribitylamino)uracil
Step 1 of 2: 6,7-dimethyl-8-ribityllumazine synthase (EC 2.5.1.78). Genes: ribH (HMPREF0551_0024, E7RU58)
  (2S)-2-hydroxy-3-oxobutyl phosphate + 5-amino-6-(D-ribitylamino)uracil = 6,7-dimethyl-8-(1-D-ribityl)lumazine + phosphate + 2 H2O + H(+) [RHEA:26152]
